Pathway: Pentose and glucuronate interconversions - Alcaligenes aquatilis
KEGG pathway aaqu00040
Organism: Alcaligenes aquatilis (Prokaryotes > Bacteria > Betaproteobacteria > Alcaligenes)
Genes are placed on KEGG's reference pathway by orthology. The organism may not use every step.
Only part of this genome's gene assignments is listed here.
Class: Metabolism > Carbohydrate metabolism

[Reactions]
* D-Glucose 1-phosphate => UDP-glucose. UTP + D-Glucose 1-phosphate <=> Diphosphate + UDP-glucose (R00289, EC 2.7.7.9). Catalysed by UTP--glucose-1-phosphate uridylyltransferase: galU (D3M96_01070).
* D-Ribulose 5-phosphate <=> D-Xylulose 5-phosphate (R01529, EC 5.1.3.1). Catalysed by ribulose-phosphate 3-epimerase: D3M96_01235.
* D-Ribulose 1-phosphate <=> Glycerone phosphate + Glycolaldehyde (R12696, EC 4.1.2.17). Catalysed by L-fuculose-phosphate aldolase: D3M96_03525, D3M96_18090.
